A KEGG organism pathway
Organism: Nocardia brasiliensis (Prokaryotes > Bacteria > Actinomycetota > Nocardia)
Genes are placed on KEGG's reference pathway by orthology. The organism may not use every step.

Genes:
  rnc (O3I_031515): ribonuclease III [K03685; EC 3.1.26.3]
  rnc (O3I_036435): ribonuclease III [K03685; EC 3.1.26.3]
  O3I_008035: oligoribonuclease [K13288; EC 3.1.-.-]

The pathway described above: Ribosome biogenesis in eukaryotes - Nocardia brasiliensis
KEGG pathway nbr03008
Class: Genetic Information Processing > Translation

Ribosomes are the cellular factories responsible for making proteins. In eukaryotes, ribosome biogenesis involves the production and correct assembly of four rRNAs and about 80 ribosomal proteins. It requires hundreds of factors not present in the mature particle. In the absence of these proteins, ribosome biogenesis is stalled and cell growth is terminated even under optimal growth conditions. The primary pre-rRNA transcript is assembled into the 90S pre-ribosome, which contains both 40S and 60S assembly factors. Within this complex, the pre-rRNA is cleaved. pre-60S ribosomes are subjected to several sequential processing steps in the nucleoplasm involving numerous assembly intermediates before it is exported to the cytoplasm and matured into the 60S ribosomal subunit. The pre-40S ribosome is matured to the small ribosomal subunit in the cytoplasm by cleavage.
